A KEGG organism pathway
Organism: Agrobacterium salinitolerans (Prokaryotes > Bacteria > Alphaproteobacteria > Agrobacterium)
Genes are placed on KEGG's reference pathway by orthology. The organism may not use every step.
Only part of this genome's gene assignments is listed here.

Reaction sequence 1 (genes listed for only part of it)
(1) D-Glyceraldehyde 3-phosphate + Pyruvate <=> 1-Deoxy-D-xylulose 5-phosphate. Pyruvate + D-Glyceraldehyde 3-phosphate <=> 1-Deoxy-D-xylulose 5-phosphate + CO2 (R05636, EC 2.2.1.7). Catalysed by 1-deoxy-D-xylulose-5-phosphate synthase: dxs (CFBP5507_01905).
(2) 1-Deoxy-D-xylulose 5-phosphate => 2-C-Methyl-D-erythritol 4-phosphate. 2-C-Methyl-D-erythritol 4-phosphate + NADP+ <=> 1-Deoxy-D-xylulose 5-phosphate + NADPH + H+ (R05688, EC 1.1.1.267). Catalysed by 1-deoxy-D-xylulose-5-phosphate reductoisomerase: dxr (CFBP5507_11830).
(3) 2-C-Methyl-D-erythritol 4-phosphate => 4-(Cytidine 5'-diphospho)-2-C-methyl-D-erythritol. Reaction R05633.
(4) 4-(Cytidine 5'-diphospho)-2-C-methyl-D-erythritol => 2-Phospho-4-(cytidine 5'-diphospho)-2-C-methyl-D-erythritol. Reaction R05634.
(5) 2-Phospho-4-(cytidine 5'-diphospho)-2-C-methyl-D-erythritol => 2-C-Methyl-D-erythritol 2,4-cyclodiphosphate. Reaction R05637.
(6) 2-C-Methyl-D-erythritol 2,4-cyclodiphosphate => 1-Hydroxy-2-methyl-2-butenyl 4-diphosphate. 2-C-Methyl-D-erythritol 2,4-cyclodiphosphate + 2 Reduced ferredoxin <=> 1-Hydroxy-2-methyl-2-butenyl 4-diphosphate + H2O + 2 Oxidized ferredoxin (R08689, EC 1.17.7.1). Catalysed by (E)-4-hydroxy-3-methylbut-2-enyl-diphosphate synthase: ispG (CFBP5507_12410). Alternatively: 1-Hydroxy-2-methyl-2-butenyl 4-diphosphate + H2O + Oxidized flavodoxin <=> 2-C-Methyl-D-erythritol 2,4-cyclodiphosphate + Reduced flavodoxin (R10859, EC 1.17.7.3). Catalysed by (E)-4-hydroxy-3-methylbut-2-enyl-diphosphate synthase: ispG.
(7) 1-Hydroxy-2-methyl-2-butenyl 4-diphosphate => Isopentenyl diphosphate. 1-Hydroxy-2-methyl-2-butenyl 4-diphosphate + 2 Reduced ferredoxin + 2 H+ <=> Isopentenyl diphosphate + 2 Oxidized ferredoxin + H2O (R05884, EC 1.17.7.4). Catalysed by 4-hydroxy-3-methylbut-2-en-1-yl diphosphate reductase: ispH (CFBP5507_02055).
(8) Isopentenyl diphosphate <=> Dimethylallyl diphosphate. Reaction R01123.

Further reactions
  Acetyl-CoA <=> Acetoacetyl-CoA. 2 Acetyl-CoA <=> CoA + Acetoacetyl-CoA (R00238, EC 2.3.1.9). Catalysed by acetyl-CoA C-acetyltransferase: CFBP5507_00710, CFBP5507_12635, CFBP5507_20410.
  1-Hydroxy-2-methyl-2-butenyl 4-diphosphate => Dimethylallyl diphosphate. Dimethylallyl diphosphate + 2 Oxidized ferredoxin + H2O <=> 1-Hydroxy-2-methyl-2-butenyl 4-diphosphate + 2 Reduced ferredoxin + 2 H+ (R08210, EC 1.17.7.4). Catalysed by 4-hydroxy-3-methylbut-2-en-1-yl diphosphate reductase: ispH.
  trans,trans-Farnesyl diphosphate => di-trans,poly-cis-Undecaprenyl diphosphate. trans,trans-Farnesyl diphosphate + 8 Isopentenyl diphosphate <=> di-trans,poly-cis-Undecaprenyl diphosphate + 8 Diphosphate (R06447, EC 2.5.1.31). Catalysed by undecaprenyl diphosphate synthase: CFBP5507_05300.

This pathway is Terpenoid backbone biosynthesis - Agrobacterium salinitolerans.
KEGG pathway asal00900
Class: Metabolism > Metabolism of terpenoids and polyketides
